UMP biosynthesis via salvage pathway in Saccharopolyspora karakumensis

Class: Pyrimidine metabolism. Proteins placed by automatic annotation (unreviewed entries).

Sub-pathway: UMP from uracil
Step 1 of 1: uracil phosphoribosyltransferase (EC 2.4.2.9). Genes: upp (E1202_24035, A0A4R5BGW0)
  UMP + diphosphate = 5-phospho-alpha-D-ribose 1-diphosphate + uracil [RHEA:13017]
